Pentose phosphate pathway in Oleiagrimonas citrea

Class: Carbohydrate degradation. Proteins placed by automatic annotation (unreviewed entries).

Sub-pathway: D-ribose 5-phosphate from D-ribulose 5-phosphate (non-oxidative stage)
Step 1 of 1: ribose-5-phosphate isomerase (EC 5.3.1.6). Genes: rpiA (HF690_10470, A0A846ZPJ7)
  aldehydo-D-ribose 5-phosphate = D-ribulose 5-phosphate [RHEA:14657]

Sub-pathway: D-glyceraldehyde 3-phosphate and beta-D-fructose 6-phosphate from D-ribose 5-phosphate and D-xylulose 5-phosphate (non-oxidative stage)
Step 2 of 3: transaldolase (EC 2.2.1.2). Genes: tal (HF690_05810, A0A846ZKZ9)
  D-sedoheptulose 7-phosphate + D-glyceraldehyde 3-phosphate = D-erythrose 4-phosphate + beta-D-fructose 6-phosphate [RHEA:17053]

Sub-pathway: D-ribulose 5-phosphate from D-glucose 6-phosphate (oxidative stage)
Step 1 of 3: glucose-6-phosphate dehydrogenase (NADP(+)) (EC 1.1.1.49); glucose-6-phosphate dehydrogenase [NAD(P)(+)] (EC 1.1.1.363). Genes: zwf (HF690_08560, A0A846ZN54), zwf (HF690_12870, A0A846ZR10)
  D-glucose 6-phosphate + NADP(+) = 6-phospho-D-glucono-1,5-lactone + NADPH + H(+) [RHEA:15841]
Step 2 of 3: 6-phosphogluconolactonase (EC 3.1.1.31). Genes: pgl (HF690_08555, A0A846ZN76)
  6-phospho-D-glucono-1,5-lactone + H2O = 6-phospho-D-gluconate + H(+) [RHEA:12556]

Not placed at a step:
Other members. Genes: gnd (HF690_12865, A0A846ZQI6)
